EMBL GEMs Desulfovibrio magneticus RS 1: Reactions with no subsystem
Organism: Desulfovibrio magneticus RS 1
21 reactions and 18 genes.

1. Alcohol dehydrogenase (propanol), EC 1.1.1.202
   Nicotinamide adenine dinucleotide + 1-Propanol <=> H+ + Nicotinamide adenine dinucleotide - reduced + Propanal  (cytosol)
   Genes: WP_012749772.1 or WP_015860773.1

2. Arsenate reductase (thioredoxin), EC 1.20.4.4
   Arsenate + Reduced thioredoxin => Arsenite + H2O + Oxidized thioredoxin  (cytosol)
   Genes: WP_012749770.1

3. 4 carboxymuconolactone decarboxylase, EC 4.1.1.44
   4-Carboxymuconolactone => CO2 + H+ + 5-Oxo-4,5-dihydrofuran-2-acetate  (cytosol)
   Genes: WP_012750252.1

4. Cysteine transaminase irreversible, EC 2.6.1.3
   L-Glutamate + Mercaptopyruvate => 2-Oxoglutarate + L-Cysteine  (cytosol)

5. Cysteine lyase (nadph)
   L-Cysteine + H+ + Nicotinamide adenine dinucleotide phosphate - reduced => L-Alanine + Hydrogen sulfide + Nicotinamide adenine dinucleotide phosphate  (cytosol)
   Genes: WP_012750298.1

6. Biomass reaction
   0.000215957 10-Formyltetrahydrofolate + 0.497466 L-Alanine + 0.000215957 S-Adenosyl-L-methionine + 0.286451 L-Arginine + 0.233442 L-Asparagine + 0.233442 L-Aspartate + 52.4155 ATP + 0.00504062 Calcium + 0.00504062 Chloride + 0.000557809 Coenzyme A + 9.68419e-05 Co2+ + 0.129292 CTP + 0.000686609 Cu2+ + 0.0886878 L-Cysteine + 0.0253397 DATP + 0.0261638 DCTP + 0.0261638 DGTP + 0.0253397 DTTP + 0.000215957 Flavin adenine dinucleotide oxidized + 0.00650293 Fe2+ + 0.00756142 Fe3+ + 0.254849 L-Glutamine + 0.254849 L-Glutamate + 0.59329 Glycine + 0.208303 GTP + 47.0666 H2O + 0.0917461 L-Histidine + 0.281354 L-Isoleucine + 0.189029 Potassium + 0.436303 L-Leucine + 0.332324 L-Lysine + 0.148832 L-Methionine + 0.00840103 Magnesium + 0.000215957 5,10-Methylenetetrahydrofolate + 0.000669178 Mn2+ + 9.68419e-05 Menaquinol 8 + 0.00177318 Nicotinamide adenine dinucleotide + 0.000432883 Nicotinamide adenine dinucleotide phosphate + 0.179414 L-Phenylalanine + 0.214074 L-Proline + 0.000215957 Pyridoxal 5'-phosphate + 0.000215957 Riboflavin + 0.208977 L-Serine + 0.004201 Sulfate + 0.000215957 5,6,7,8-Tetrahydrofolate + 0.000215957 Thiamine diphosphate + 0.245675 L-Threonine + 0.0550478 L-Tryptophan + 0.133541 L-Tyrosine + 0.0968419 Undecaprenyl-diphospho-N-acetylmuramoyl-(N-acetylglucosamine)-L-ala-D-glu-meso-2,6-diaminopimeloyl-D-ala-D-ala + 0.139553 UTP + 0.409798 L-Valine + 0.000330231 Zinc => 52.2462 ADP + 52.2462 H+ + 52.242 Phosphate + 0.749462 Diphosphate  (cytosol)

7. SCYSSL
   2 Reduced glutathione + S-Sulfo-L-cysteine <=> L-Cysteine + Oxidized glutathione + H+ + Sulfite  (cytosol)

8. O succinylhomoserine lyase  L cysteine
   L-Cysteine + O-Succinyl-L-homoserine => H+ + Succinate + L Cystathionine  (cytosol)

9. Cystathionine g lyase
   H2O + L Cystathionine => 2-Oxobutanoate + L-Cysteine + Ammonium  (cytosol)
   Genes: WP_012750415.1

10. Cystathionine b lyase
   H2O + L Cystathionine => L-Homocysteine + Ammonium + Pyruvate  (cytosol)
   Genes: WP_015862351.1

11. Cystathionine b synthase
   L-Homocysteine + L-Serine => H2O + L Cystathionine  (cytosol)

12. Pyruvate synthase
   Coenzyme A + Pyruvate + Ferredoxin (oxidized form 4:2) <=> Acetyl-CoA + CO2 + H+ + Ferredoxin (reduced form 4:2)  (cytosol)
   Genes: WP_015860689.1

13. Ferredoxin : nadp reductase
   H+ + Nicotinamide adenine dinucleotide - reduced + 2 Nicotinamide adenine dinucleotide phosphate + Ferredoxin (reduced form 4:2) => Nicotinamide adenine dinucleotide + 2 Nicotinamide adenine dinucleotide phosphate - reduced + Ferredoxin (oxidized form 4:2)  (cytosol)
   Genes: WP_015862072.1

14. Acetaldehyde:ferredoxin oxidoreductase
   Acetaldehyde + H2O + Ferredoxin (oxidized form 4:2) => Acetate + 3 H+ + Ferredoxin (reduced form 4:2)  (cytosol)
   Genes: WP_015860943.1

15. Nitrogenase
   16 ATP + 16 H2O + 4 Ferredoxin (reduced form 4:2) + Nitrogen => 16 ADP + 6 H+ + H2 + 2 Ammonium + 16 Phosphate + 4 Ferredoxin (oxidized form 4:2)  (cytosol)
   Genes: WP_015860734.1 and WP_015860735.1 and WP_015860737.1

16. Oxygen Independent coproporphyrinogen-III oxidase
   2 S-Adenosyl-L-methionine + Coproporphyrinogen III + 2 Nicotinamide adenine dinucleotide phosphate - reduced + 2 Ferredoxin (oxidized form 4:2) => 2 CO2 + 2 5'-Deoxyadenosine + 2 H+ + 2 L-Methionine + 2 Nicotinamide adenine dinucleotide phosphate + Protoporphyrinogen IX + 2 Ferredoxin (reduced form 4:2)  (cytosol)
   Genes: WP_043599867.1

17. NAD(P)H-flavin oxidoreductase, EC 1.5.1.39
   Reduced FMN + Nicotinamide adenine dinucleotide phosphate => FMN + H+ + Nicotinamide adenine dinucleotide phosphate - reduced  (cytosol)

18. Glutaredoxin reductase, EC 1.8.4.2
   Glutaredoxin (oxidized) + 2 Reduced glutathione => Glutaredoxin (reduced) + Oxidized glutathione  (cytosol)
   Genes: WP_015861452.1

19. IMP cyclohydrolase, EC 3.5.4.10
   5-Formamido-1-(5-phospho-D-ribosyl)imidazole-4-carboxamide => H2O + IMP  (cytosol)
   Genes: WP_015863106.1

20. Acetohydroxy acid isomeroreductase, EC 1.1.1.86
   (S)-2-Acetolactate + H+ + Nicotinamide adenine dinucleotide phosphate - reduced => (R)-2,3-Dihydroxy-3-methylbutanoate + Nicotinamide adenine dinucleotide phosphate  (cytosol)
   Genes: WP_015860859.1

21. Phosphoglycerate kinase
   3-Phospho-D-glyceroyl phosphate + ADP <=> 3-Phospho-D-glycerate + ATP  (cytosol)
   Genes: WP_015860521.1